Lipoate biosynthesis in Actinomadura graeca 32-07

Genome GCF_019175365.1 (Actinomycetota); 3 of 3 orthologous groups present.

- LipA, Lipoate synthase (COG0320; EC 2.8.1.8): AGRA3207_RS33625 (WP_231331145.1, 309 aa)
  [[Fe-S] cluster scaffold protein carrying a second [4Fe-4S](2+) cluster] + N(6)-octanoyl-L-lysyl-[protein] + 2 oxidized [2Fe-2S]-[ferredoxin] + 2 S-adenosyl-L-methionine + 4 H(+) = [[Fe-S] cluster scaffold protein] + N(6)-[(R)-dihydrolipoyl]-L-lysyl-[protein] + 4 Fe(3+) + 2 hydrogen sulfide + 2 5'-deoxyadenosine + 2 L-methionine + 2 reduced [2Fe-2S]-[ferredoxin]
- LipB, Lipoate-protein ligase B (COG0321; EC 2.3.1.181): AGRA3207_RS33635 (WP_231336477.1, 208 aa)
  octanoyl-[ACP] + L-lysyl-[protein] = N(6)-octanoyl-L-lysyl-[protein] + holo-[ACP] + H(+)
- LplA, Lipoate-protein ligase A (COG0095; EC 6.3.1.20): AGRA3207_RS08200 (WP_231333959.1, 349 aa), AGRA3207_RS27105 (WP_231329826.1, 286 aa)
  L-lysyl-[lipoyl-carrier protein] + (R)-lipoate + ATP = N(6)-[(R)-lipoyl]-L-lysyl-[lipoyl-carrier protein] + AMP + diphosphate + H(+)
